Folate biosynthesis in Brevundimonas naejangsanensis B1
Subsystem of EMBL GEMs Brevundimonas naejangsanensis B1, a genome-scale metabolic model of Brevundimonas naejangsanensis B1. It holds 3 reactions and 2 genes.
The model file names no subsystems; reactions are grouped by the subsystem or pathway that their identifiers have in BiGG, VMH, KEGG or MetaCyc, so a group may be only a fragment of its pathway.

1. Dihydroneopterin aldolase (DHNPA_1)
   Dihydroneopterin → Glycolaldehyde + 2 Amino 4 hydroxy 6 hydroxymethyl 7 8 dihydropteridine  (cytosol)

2. Dihydropteroate synthase (DHPS)
   4-Aminobenzoate + 2 Amino 4 hydroxy 6 hydroxymethyl 7 8 dihydropteridine → Dihydropteroate + H2O  (cytosol)
   Genes: WP_025978539.1

3. PABB, EC 2.6.1.85
   Chorismate + Ammonium → 4-amino-4-deoxychorismate + H2O  (cytosol)
   Genes: WP_035302585.1